Organism: Aegilops tauschii
Source: MapMan bin assignment (PLAZA 5.0)

Component COP1 (1):
AET6Gv20802700

Regulator component SPA (2):
AET1Gv20976800, AET3Gv20676400

MapMan bin: External stimuli response > light > red/far red light > substrate adaptor module of CUL4-DDB1 ubiquitin ligase complex
Identifier: 26.1.1.3
Parent bin: External stimuli response > light > red/far red light
Child terms with annotated genes: External stimuli response > light > red/far red light > substrate adaptor module of CUL4-DDB1 ubiquitin ligase complex > component COP1 (1); External stimuli response > light > red/far red light > substrate adaptor module of CUL4-DDB1 ubiquitin ligase complex > regulator component SPA (2)
